Organism: Granulicatella elegans ATCC 700633. Proteins placed by automatic annotation (unreviewed entries).

Other members. Genes: efp (HMPREF0446_00327, D0BK42)

Pathway: polypeptide chain elongation (protein biosynthesis) in Granulicatella elegans ATCC 700633.
